A KEGG organism pathway
Organism: Salinarchaeum sp. Harcht-Bsk1 (Prokaryotes > Archaea > Methanobacteriota > Salinarchaeum)
Derived from the reference map by orthology, which does not show that the pathway is active here.

[Interactions and regulation (reference wiring, genes placed by orthology)]
L593_02500 [moaD]/L593_04240 [moaD] activates L593_07940 [MOCS2B].

[Genes]
L593_09915: thiosulfate sulfurtransferase [K01011; EC 2.8.1.1, 2.8.1.2]
L593_09920: Rhodanese-like protein [K01011; EC 2.8.1.1, 2.8.1.2]
L593_07940: bifunctional molybdopterin-guanine dinucleotide biosynthesis protein MobB/MoaE [K03635; EC 2.8.1.12]
L593_05260: molybdenum cofactor biosynthesis protein A [K03639; EC 4.1.99.22]
L593_02500: molybdopterin converting factor, small subunit 1 [K03636]
L593_04240: sulfur carrier protein ThiS [K03636]
L593_02825: molybdenum cofactor biosynthesis protein MoaC [K03637; EC 4.6.1.17]
L593_08680: molybdenum cofactor biosynthesis protein B [K03638; EC 2.7.7.75]
L593_09475: thiamine biosynthesis protein [K03151; EC 2.8.1.4]
L593_12020: hypothetical protein [K03154]

The pathway described above: Sulfur relay system - Salinarchaeum sp. Harcht-Bsk1
KEGG pathway sali04122
Class: Genetic Information Processing > Folding, sorting and degradation
